ABC transporters - Thrips palmi (melon thrips)
KEGG pathway tpal02010
Organism: Thrips palmi (melon thrips) (Eukaryotes > Animals > Insects > other Insecta)
Genes are placed on KEGG's reference pathway by orthology. The organism may not use every step.
Class: Environmental Information Processing > Membrane transport

Genes
- Sur (117644432): ATP-binding cassette sub-family C member Sur [K05033]
- 117645999: phospholipid-transporting ATPase ABCA1-like isoform X1 [K05641]
- 117648129: LOW QUALITY PROTEIN: phospholipid-transporting ATPase ABCA1-like [K05641]
- 117642072: ATP-binding cassette sub-family A member 5-like isoform X1 [K05648]
- 117644888: ATP-binding cassette sub-family B member 10, mitochondrial-like isoform X1 [K05657]
- 117646081: ATP-dependent translocase ABCB1-like isoform X1 [K05659; EC 7.6.2.2]
- Hmt-1 (117641988): ATP-binding cassette sub-family B member 6, mitochondrial isoform X1 [K05661]
- ABCB7 (117644155): ATP-binding cassette sub-family B member 7, mitochondrial [K05662]
- 117641973: multidrug resistance-associated protein 1-like isoform X1 [K05665; EC 7.6.2.3]
- 117642934: multidrug resistance-associated protein 1-like [K05665; EC 7.6.2.3]
- 117652450: multidrug resistance-associated protein 1-like isoform X1 [K05665; EC 7.6.2.3]
- 117653488: multidrug resistance-associated protein 1-like [K05665; EC 7.6.2.3]
- 117642358: multidrug resistance-associated protein 5-like [K05668]
- 117651071: multidrug resistance-associated protein 5-like isoform X1 [K05668]
- 117654099: multidrug resistance-associated protein 5-like [K05668]
- 117651132: probable multidrug resistance-associated protein lethal(2)03659 [K05672]
- 117640173: multidrug resistance-associated protein 4-like [K05673]
- 117641883: probable multidrug resistance-associated protein lethal(2)03659 [K05673]
- 117642393: probable multidrug resistance-associated protein lethal(2)03659 [K05673]
- 117652839: probable multidrug resistance-associated protein lethal(2)03659 [K05673]
- 117653306: multidrug resistance-associated protein 4-like isoform X1 [K05673]
- 117654153: multidrug resistance-associated protein 7 [K05674]
- ABCD (117653325): ATP-binding cassette sub-family D member [K05676; EC 7.6.2.4]
- Pmp70 (117649687): ATP-binding cassette sub-family D member 3 [K05677; EC 7.6.2.4]
- 117646096: ATP-binding cassette sub-family G member 1-like [K05679]
- 117646174: ATP-binding cassette sub-family G member 4-like [K05679]
- 117646190: ATP-binding cassette sub-family G member 4-like isoform X1 [K05679]
- 117646655: ATP-binding cassette sub-family G member 1-like [K05679]
- 117648149: ATP-binding cassette sub-family G member 4-like [K05679]
- 117650458: ATP-binding cassette sub-family G member 1-like isoform X1 [K05679]
- 117650926: ATP-binding cassette sub-family G member 4 [K05679]
- 117654431: ATP-binding cassette sub-family G member 4-like [K05679]
- 117646113: ATP-binding cassette sub-family G member 4 [K05680]
- 117646647: ATP-binding cassette sub-family G member 1-like [K05680]
- E23 (117652442): ABC transporter G family member 21 isoform X1 [K05681]
- 117645394: ATP-binding cassette sub-family G member 5 [K05683]
- 117645399: ATP-binding cassette sub-family G member 8 [K05684]
